AGORA2 Lactobacillus delbrueckii subsp lactis DSM 20072: CoA synthesis
Organism: Lactobacillus delbrueckii subsp lactis DSM 20072
8 reactions and 5 genes.
Reactions are grouped by the subsystem they have in other AGORA2 strains.

1. acyl-carrier protein synthase (ACPS1), EC 2.7.8.7
   apoprotein + Coenzyme A => acyl carrier protein + proton + adenosine 3,5-bismonophosphate(4-)  (cytoplasm)
   Genes: HMPREF5505_RS06785

2. Pantothenate Kinase (PNTK), EC 2.7.1.33
   ATP + (R)-Pantothenate => D-4-Phosphopantothenate + ADP + proton  (cytoplasm)
   Genes: HMPREF5505_RS03935

3. Phosphopantothenate-Cysteine Ligase (PPNCL3), EC 6.3.2.-, 6.3.2.5
   D-4-Phosphopantothenate + ATP + L-cysteine => N-((R)-4-Phosphopantothenoyl)-L-cysteine + AMP + proton + Diphosphate  (cytoplasm)
   Genes: HMPREF5505_RS08830

4. Phosphopantothenoylcysteine Decarboxylase (PPCDC), EC 4.1.1.36
   N-((R)-4-Phosphopantothenoyl)-L-cysteine + proton => Carbon dioxide + Pantetheine 4-phosphate  (cytoplasm)
   Genes: HMPREF5505_RS08830

5. Phosphopantetheine Adenylyltransferase (Ec 2.7.7.3) (PTPAT)
   ATP + proton + Pantetheine 4-phosphate => Dephospho-CoA + Diphosphate  (cytoplasm)
   Genes: HMPREF5505_RS08670

6. Dephospho Coenzyme A Kinase (DPCOAK), EC 2.7.1.24
   ATP + Dephospho-CoA => ADP + Coenzyme A + proton  (cytoplasm)
   Genes: HMPREF5505_RS02215

7. ATP:Pantothenate 4-Phosphotransferase (r0578), EC 2.7.1.33
   ATP + pantetheine <=> ADP + proton + Pantetheine 4-phosphate  (cytoplasm)
   Genes: HMPREF5505_RS03935

8. (R)-4-Phosphopantothenate:L-Cysteine Ligase Ec:6.3.2.5 (r0671)
   D-4-Phosphopantothenate + CTP + L-cysteine => N-((R)-4-Phosphopantothenoyl)-L-cysteine + CMP + proton + Diphosphate  (cytoplasm)
   Genes: HMPREF5505_RS08830

Genes: HMPREF5505_RS06785, HMPREF5505_RS02215, HMPREF5505_RS03935, HMPREF5505_RS08830, HMPREF5505_RS08670